One subsystem of EMBL GEMs Lactobacillus hominis DSM 23910 CRBIP 24 179 type strain CRBIP 24 179, a genome-scale metabolic model of Lactobacillus hominis DSM 23910 CRBIP 24 179 type strain CRBIP 24 179: 3 reactions and 1 gene.
The model file names no subsystems; reactions are grouped by the subsystem or pathway that their identifiers have in BiGG, VMH, KEGG or MetaCyc, so a group may be only a fragment of its pathway.

- ATP + Butyrate (n-C4:0) -> ADP + Butanoyl phosphate in the cytosol. Butyrate kinase (EC 2.7.2.7), no gene assigned.
- Butanoyl-CoA + Phosphate <-> CoA + Butanoyl phosphate in the cytosol. Phosphate butyryltransferase (EC 2.3.1.19), encoded by pta [WP_008471897_1].
- CO2 + H2O <-> H+ + Bicarbonate in the cytosol. HCO3 equilibration reaction (EC 4.2.1.1), spontaneous (no gene).

Subsystem: Butanoate metabolism